# C5-Branched dibasic acid metabolism - Streptomyces yangpuensis
KEGG pathway syan00660
Organism: Streptomyces yangpuensis (Prokaryotes > Bacteria > Actinomycetota > Streptomyces)
Derived from the reference map by orthology, which does not show that the pathway is active here.
Class: Metabolism > Carbohydrate metabolism

## Isoleucine biosynthesis, pyruvate => 2-oxobutanoate (module M00535, partly present)
1) Pyruvate => (R)-2-Methylmalate. Reaction R07399. No gene is listed for this step.
2) (R)-2-Methylmalate <=> 2-Methylmaleate. (R)-2-Methylmalate <=> 2-Methylmaleate + H2O (R03896, EC 4.2.1.35). Catalysed by 3-isopropylmalate/(R)-2-methylmalate dehydratase large subunit: leuC (NRK68_24410); 3-isopropylmalate/(R)-2-methylmalate dehydratase small subunit: leuD (NRK68_24415).
3) 2-Methylmaleate <=> D-erythro-3-Methylmalate. 2-Methylmaleate + H2O <=> D-erythro-3-Methylmalate (R03898, EC 4.2.1.35). Catalysed by 3-isopropylmalate/(R)-2-methylmalate dehydratase large subunit: leuC; 3-isopropylmalate/(R)-2-methylmalate dehydratase small subunit: leuD.
4) D-erythro-3-Methylmalate <=> 2-Oxobutanoate. 2-Oxobutanoate + CO2 + NADH + H+ <=> D-erythro-3-Methylmalate + NAD+ (R00994, EC 1.1.1.85). Catalysed by 3-isopropylmalate dehydrogenase: NRK68_24260.

## Further reactions
  Pyruvate => (S)-2-Acetolactate. (S)-2-Acetolactate + CO2 <=> 2 Pyruvate (R00226, EC 2.2.1.6). Catalysed by acetolactate synthase I/II/III large subunit: NRK68_12265, NRK68_24190; acetolactate synthase I/III small subunit: ilvN (NRK68_24195).
  L-threo-3-Methylaspartate <=> L-Glutamate (R00262, EC 5.4.99.1). Catalysed by methylaspartate mutase sigma subunit: NRK68_35100; methylaspartate mutase epsilon subunit: NRK68_35105.
  Itaconate <=> Itaconyl-CoA. ATP + Itaconate + CoA <=> ADP + Orthophosphate + Itaconyl-CoA (R02404, EC 6.2.1.5). Catalysed by succinyl-CoA synthetase alpha subunit: sucD (NRK68_20700); succinyl-CoA synthetase beta subunit: sucC (NRK68_20695).
  Itaconyl-CoA <=> Itaconate. Succinyl-CoA + Itaconate <=> Succinate + Itaconyl-CoA (R02407, EC 2.8.3.-). Catalysed by itaconate CoA-transferase: NRK68_07675.
  (S)-2-Methylmalate <=> (3S)-Citramalyl-CoA. Succinyl-CoA + (S)-2-Methylmalate <=> Succinate + (3S)-Citramalyl-CoA (R03154, EC 2.8.3.22). Catalysed by itaconate CoA-transferase: NRK68_07675.
